Organism: Brassica napus
Source: MapMan bin assignment (PLAZA 5.0)

Transferase transferring one-carbon group (149):
C08p26180 C01p29770 C03p87690 A02p21380 C04p19750 C03p80170 C09p18870 C06p41980 A09p44050 A10p31710 A01p21940 A03p64270 A08p18510 A05p23230 A10p31700 C07p25490 A06p17180 A08p19980 C03p59830 C06p39880 A09p15650 C05p16170 A07p27950 C09p72400 C07p26930
A02p13690 A07p34340 C06p17990 A07p42420 A08p16330 C07p60990 A06p13650 A07p04400 A06p13730 BNapus_Darmor_BZH_scaffold_273p00060 C07p22440 A08p22150 C04p19740 C09p47750 A09p29700 C03p85130 A07p17530 A03p63320 A01p19070 C09p72390 C05p56580 A06p47350 A02p11680 C05p13250 C06p41740
C07p60980 C05p56520 A07p27960 C09p06160 C03p07290 A03p63390 BNapus_Darmor_BZH_scaffold_232p00010 C06p40090 A09p49290 A06p17190 C02p22070 A05p23260 A07p06110 C03p02000 A06p32700 A06p47340 A07p27970 C07p22460 A07p33490 C02p33440 C02p17580 C02p23790 A07p42980 A08p29060 A06p13630
A08p08930 C08p40550 A08p08780 A08p29070 C01p27310 A09p57470 A03p63380 C05p56630 C05p56550 C06p31220 C08p10970 A08p22160 C01p02590 C02p34670 C07p07010 A07p15270 C07p61720 A07p19590 A07p34540 C01p22060 C06p31800 A04p17230 A10p31690 C08p20620 C05p19830
C07p22430 A01p06570 A05p37860 C05p19840 C07p26980 C06p42200 C08p20610 A09p36990 A03p01640 A06p17170 C04p29340 C09p34150 C05p19880 A06p11130 C03p44930 C08p09880 A02p13700 C01p24000 A09p05590 C08p31650 C02p34800 A02p21420 A03p06320 A05p10570 C02p22080
C05p56650 C07p22450 C09p72360 A01p02380 C01p07230 C04p52050 A07p15260 A07p15280 C03p85150 C09p72410 A09p56810 A01p24120 C02p22040 C06p51620 C06p50990 A02p14680 C04p13660 C02p33450 A01p21950 C03p80160 A07p28360 C06p31200 C02p22050 C01p27300

Transferase transferring aldehyde or ketonic group (2):
A06p09330, C05p11010

Acyltransferase (131):
A01p05860, A01p22260, A01p22270, A01p24220, A01p24230, A02p16570, A02p27590, A02p35970, A02p36680, A02p36880, A02p37640, A02p38420, A02p41180, A03p00960, A03p08410, A03p11210, A03p12520, A03p12530, A03p46470, A03p49000, A04p11230, A04p11580, A04p11880, A04p12020, A04p15480,
A04p15490, A04p15590, A04p17450, A04p17520, A04p19720, A04p27320, A04p30160, A04p34680, A05p06440, A05p43780, A06p28080, A06p39840, A06p39850, A06p39860, A07p07720, A07p11730, A07p16810, A07p19890, A07p27390, A07p31060, A07p36900, A07p36930, A07p44130, A08p26160, A09p04080,
A09p04090, A09p06690, A09p06700, A09p09530, A09p25140, A09p34700, A09p38430, A09p38750, A09p40290, A09p43310, A09p57280, A10p01940, A10p32860, C01p06480, C01p27790, C01p27810, C01p31560, C01p34000, C01p34010, C02p00710, C02p08320, C02p08340, C02p17440, C02p27760, C02p38150,
C02p43120, C02p55740, C02p55930, C02p57750, C02p61070, C03p01240, C03p03910, C03p09790, C03p26540, C03p48090, C03p74390, C03p77580, C03p88310, C03p89120, C04p24970, C04p44860, C04p45540, C04p45670, C04p49730, C04p49740, C04p49860, C04p52300, C04p55420, C04p55880, C04p67720,
C04p72470, C05p01880, C05p25850, C05p30740, C05p63360, C05p63370, C06p18480, C06p22140, C06p30280, C06p30300, C06p36560, C06p44390, C06p44410, C06p44430, C06p44450, C06p44460, C06p52860, C07p17700, C07p24590, C07p38290, C07p44560, C08p25310, C08p40360, C09p04300, C09p04310,
C09p07450, C09p11260, C09p32200, C09p45100, C09p72550, C09p73780

Glycosyltransferase (359):
A01p02130, A01p07850, A01p07860, A01p07870, A01p09060, A01p11010, A01p17080, A01p17090, A01p21990, A01p22090, A01p22110, A01p22120, A01p25330, A01p26120, A01p26130, A01p26140, A01p29090, A01p29500, A01p32920, A01p33240, A01p33360, A01p40500, A02p07050, A02p08420, A02p08430,
A02p08440, A02p08450, A02p10620, A02p10630, A02p16440, A02p22100, A02p24290, A02p24330, A02p32410, A03p02470, A03p06220, A03p06830, A03p11620, A03p12740, A03p14830, A03p14840, A03p14890, A03p16840, A03p17870, A03p20240, A03p20250, A03p20260, A03p26140, A03p26940, A03p30550,
A03p31840, A03p37410, A03p37420, A03p44760, A03p46110, A03p48990, A03p49150, A03p50710, A03p51680, A03p59710, A03p59720, A03p59730, A03p65630, A03p65900, A03p66030, A03p68930, A04p06240, A04p17700, A04p21310, A04p24400, A04p28100, A04p28110, A05p04020, A05p07870, A05p07880,
A05p08870, A05p08880, A05p09050, A05p09060, A05p09070, A05p09090, A05p09100, A05p13570, A05p15270, A05p15280, A05p15670, A05p15680, A05p24480, A05p25190, A05p26550, A05p26940, A05p27140, A05p32990, A05p39840, A05p44920, A05p44940, A06p03800, A06p08140, A06p20830, A06p20840,
A06p27070, A06p27760, A06p32600, A06p33130, A06p43980, A07p01850, A07p02120, A07p04230, A07p05930, A07p08660, A07p14500, A07p14510, A07p14520, A07p22580, A07p32190, A08p03480, A08p09330, A08p10320, A08p10340, A08p11790, A08p11800, A08p14580, A08p17060, A08p19280, A08p19290,
A08p19310, A08p27980, A08p28560, A08p28980, A08p33900, A08p33990, A08p35990, A08p36340, A09p00210, A09p02500, A09p09080, A09p16930, A09p28350, A09p38450, A09p42400, A09p42420, A09p42430, A09p46130, A09p46150, A09p48690, A09p55810, A09p56990, A09p57000, A09p59120, A09p61850,
A09p66560, A10p00550, A10p04270, A10p04440, A10p05820, A10p05830, A10p11350, A10p14940, A10p14960, A10p14980, A10p14990, A10p16760, A10p23870, A10p24490, A10p25260, A10p30450, A10p30460, A10p30470, A10p30480, A10p30490, C01p02310, C01p02320, C01p08760, C01p08770, C01p08780,
C01p10610, C01p13030, C01p21370, C01p21380, C01p21400, C01p27380, C01p27490, C01p27500, C01p27510, C01p27540, C01p27660, C01p31700, C01p31740, C01p33210, C01p33220, C01p36820, C01p37320, C01p41650, C01p42000, C01p42400, C01p42410, C01p42610, C01p52090, C01p52100, C02p12400,
C02p14180, C02p14190, C02p14200, C02p14210, C02p17710, C02p17720, C02p21650, C02p27490, C02p35490, C02p38170, C02p38320, C02p38340, C02p49990, C03p02800, C03p02810, C03p07230, C03p07830, C03p14930, C03p17330, C03p17340, C03p17380, C03p17450, C03p19810, C03p20950, C03p23730,
C03p23740, C03p23750, C03p29240, C03p31200, C03p32320, C03p37070, C03p38850, C03p45420, C03p45430, C03p47560, C03p55610, C03p57590, C03p57750, C03p59300, C03p59930, C03p70850, C03p70870, C03p70890, C03p82150, C03p85990, C03p88750, C03p88760, C03p88770, C03p89370, C04p09520,
C04p09530, C04p11000, C04p11010, C04p11140, C04p11200, C04p11220, C04p11240, C04p11260, C04p11280, C04p20470, C04p21070, C04p21090, C04p21100, C04p25570, C04p26610, C04p39750, C04p52520, C04p52550, C04p54700, C04p57130, C04p61220, C04p61250, C04p61280, C04p65490, C04p65500,
C05p00580, C05p03920, C05p04050, C05p04670, C05p05320, C05p05330, C05p09720, C05p16430, C05p20930, C05p21290, C05p21300, C05p21440, C05p21480, C05p21490, C05p38180, C05p39190, C05p39260, C05p41110, C05p41570, C05p41640, C05p41900, C05p49780, C05p51340, C05p58880, C06p22870,
C06p37960, C07p03950, C07p04220, C07p09130, C07p13490, C07p20070, C07p21360, C07p21370, C07p21380, C07p32650, C07p47190, C07p50180, C07p57730, C07p57750, C07p57780, C07p57790, C07p62660, C08p02100, C08p02570, C08p13680, C08p13790, C08p20790, C08p21490, C08p22140, C08p28360,
C08p28380, C08p31020, C08p38810, C08p39960, C08p39970, C08p42420, C08p45490, C08p50740, C08p51470, C09p00840, C09p02980, C09p10570, C09p14190, C09p14900, C09p20970, C09p35920, C09p44050, C09p49400, C09p49410, C09p49430, C09p49440, C09p51960, C09p62350, C09p63230, C09p64280,
C09p64380, C09p70900, C09p70910, C09p70920, C09p70930, C09p70940, C09p70950, C09p70960, C09p75500

Transferase transferring alkyl or aryl group, other than methyl group (25):
BNapus_Darmor_BZH_scaffold_38p01860, C04p31320, A04p01080, A09p53480, C04p56910, A03p09780, C03p11360, BNapus_Darmor_BZH_scaffold_78p00230, C04p30330, A06p37800, C09p05520, A02p05980, A01p41480, C08p36300, C05p62310, A04p01090, C05p62370, A09p05110, C05p43420, A04p21110, C05p62390, A05p42670, C07p40430, C09p61770, C03p41290

Transferase transferring nitrogenous group (3):
A04p29390, C04p09180, C04p20050

Transferase transferring phosphorus-containing group (716):
C05p32570, C08p48230, C04p28120, C02p19750, C08p23660, C08p05080, C04p58140, C08p20630, C02p20190, C09p35740, C09p48660, C03p19840, C03p31300, A07p19630, C08p24070, A05p02620, C04p21960, A05p14190, A08p35580, C03p30370, C03p70470, A06p28390, A09p21250, A05p19330, A09p64430,
C03p52570, A06p21020, C04p48590, C02p22250, A01p14460, C07p24080, C05p52370, C02p12320, C02p40310, C05p19570, C09p22510, C03p17140, A09p42070, C03p34430, C05p22870, A09p07120, C03p13440, C02p58580, C08p28300, C02p11240, A03p54180, C04p40940, C09p15160, A03p36240, C06p36440,
C03p71740, A02p34910, A04p14930, A09p26150, C06p13460, C08p02190, C03p05730, C03p23120, A07p16400, C01p08380, A03p17040, A06p02210, A02p06980, C06p24810, C06p07110, A08p14900, A03p63510, A03p45420, C03p67060, C03p36310, C06p18090, A07p20880, C05p44830, C05p57640, C07p58080,
A03p30110, A03p30060, A05p14070, C08p04000, A09p50610, C05p52350, C05p48570, C03p27350, A02p07000, A05p01990, A03p04990, A03p46350, C01p17820, C02p42590, C05p17620, A01p33900, A01p31680, A07p21920, A09p45430, C03p60160, C07p52510, C05p50440, C03p09960, C07p44670, C03p27280,
A04p12140, A09p27200, A04p03890, A04p06010, A05p19320, C01p48290, A08p21810, C09p20490, A08p06210, C02p11890, C03p13370, C02p01700, C01p33440, C04p71140, C01p26320, C07p43660, C02p52480, C06p13410, C04p52720, C06p39210, A07p21360, A06p32440, C03p68250, C07p40290, A02p06600,
A05p13870, A09p19510, C05p50520, C04p27380, A05p14530, C04p34650, C04p24980, A07p39680, C02p12290, A07p38230, C04p18230, C07p43960, A09p27680, A02p13860, C03p24940, C05p15650, C01p10040, A06p03970, C04p58510, C02p22200, C08p14010, C09p52040, C04p27280, A03p33650, A09p43560,
C03p13430, C04p03120, C08p27590, C02p23880, C01p46770, A10p16900, C02p09030, C04p12770, C01p33420, C04p18150, A10p02060, C04p67140, C03p87800, C08p34880, A07p33720, C03p20100, C04p32000, A05p24930, C04p19960, C01p17840, C03p05690, C06p04370, A04p14330, A09p15520, C06p30940,
C03p71370, C09p03160, C09p52050, C04p36390, A10p02640, A08p04710, C02p09930, C06p07160, C02p64640, C05p02420, C02p19490, C03p54070, C04p30790, C08p52390, A02p25340, A08p24890, C07p02660, A01p20790, C05p08690, A01p06050, A03p46620, C09p52800, C09p65480, A04p03990, C02p19770,
C01p39280, C03p21410, A01p14170, A09p33780, A09p20610, C02p08640, A03p57210, A09p25900, C08p42610, C03p64350, A08p27360, A10p16890, C04p57690, A03p18350, C09p58780, A09p50640, C02p16230, C02p53590, A05p19300, C08p19460, A06p02370, C04p03480, C04p57730, A04p04880, C02p13120,
C01p15170, A05p33440, A07p14260, C01p30250, C08p05640, A06p15550, A01p21040, C05p41680, C04p22060, A01p36880, C08p14430, C08p02330, A02p06970, A09p67970, C03p12150, C07p14590, A02p41770, A09p06560, A06p07210, C03p13730, C03p70490, A03p50590, A09p25530, C05p43950, A02p01830,
C07p20980, C03p27490, C02p61230, A02p27420, C06p02160, C03p22510, C08p03160, C05p38750, C04p39960, C03p91720, C02p40510, C08p01590, C08p27280, C01p12680, C01p17470, A09p16210, A09p36410, C02p12310, A09p50680, A05p03100, A02p29210, A09p13840, C08p21460, A07p19430, C02p17680,
A10p21320, A03p14650, A02p06960, C09p43160, C06p40640, C09p43830, A06p46960, A04p02960, C09p52140, C09p64830, A10p17230, C08p06990, A02p44340, C07p39530, A02p38570, A09p50560, C05p20160, C01p31460, C01p45800, C03p36300, A02p28560, C07p58440, C04p68790, A02p00530, C06p39680,
C06p02490, C09p35060, A07p17970, A05p14500, C07p52570, C07p27640, C05p31840, C08p20990, A08p05840, A04p30540, A10p06210, C03p70670, C09p20390, C03p84460, A05p13860, C04p03140, A10p21030, A05p19290, A07p16380, C04p06190, BNapus_Darmor_BZH_scaffold_167p00240, C09p33330, C02p35910, C04p36210, A09p50670,
A04p22060, C08p33350, A03p39810, C07p60040, C08p03790, C04p71060, A04p04900, C09p33320, A04p06510, C02p22280, A08p06790, C03p75090, C06p43210, C09p65490, A02p41270, A01p14550, C06p13420, A03p60170, A09p18030, C03p30380, C04p21990, A09p50600, C03p62490, A06p22260, A04p07330,
A06p29210, A06p07850, C04p69640, A03p06800, A05p14310, A05p20280, C09p65470, C08p33370, A09p50620, A03p12190, C02p05020, C04p58900, C04p34610, C04p21950, A03p25840, C05p09420, C03p55540, C02p22270, C08p50470, C06p21420, C07p27680, A03p65750, A04p00700, C07p44680, C03p82960,
C09p20550, A04p06020, C06p20100, A06p02200, C06p13330, C07p24100, C01p51560, A05p10330, A04p33740, C01p06650, A03p43640, C03p07790, C04p19060, C01p17830, A05p19280, A02p39840, A01p08130, C09p41690, A06p21810, C07p29110, A02p25460, A06p26970, A05p15590, A09p66300, A03p16860,
C01p35960, C02p19660, A01p09350, C04p27820, C03p78680, C08p33360, C03p83340, A10p05680, A05p19310, C04p18300, C09p65460, C03p06810, C03p89700, C08p07010, A05p02630, A06p20440, C03p37850, A02p06610, A03p65730, C04p49590, C04p13240, C02p11900, C04p67230, C03p14260, A09p11140,
C03p30780, A01p40080, A09p45090, A03p43890, C02p41720, C09p07990, A09p02700, A08p30530, A07p37140, C03p76970, A06p02190, C07p26970, C07p01950, A09p50550, C03p52140, A09p21260, A05p14520, A10p23380, C06p44810, C05p29410, A02p13810, C04p03500, A05p19350, C05p05570, A01p24660,
A03p58770, A07p44680, A03p43160, C04p14630, A10p14330, A01p07670, C09p67410, C02p46020, A02p43980, C05p21800, C06p30950, A06p46980, C02p12340, A01p36810, C02p10330, C01p07850, C06p39720, A01p26820, C06p01450, C04p19340, C01p17780, C01p43650, C05p19990, BNapus_Darmor_BZH_scaffold_122p00300, C05p20050,
C08p38200, C02p06040, C06p47970, C07p52110, C08p34740, A10p24920, A08p05530, C03p43230, C06p01220, C05p25080, C03p40710, C01p40540, C01p17890, A09p03190, A05p27260, C04p63940, C03p58470, C07p24070, A03p23770, C03p11620, C04p40040, C06p20910, C09p63790, A08p05100, A10p26340,
A08p25620, A04p28940, C07p55020, C01p49620, A02p36860, A06p07160, C02p45320, C07p44370, A03p06740, C09p34520, A09p06170, C04p44950, C04p21250, A04p28350, C07p27630, A04p13880, C03p35660, C06p18040, C03p70880, C08p19860, C05p31740, A06p08190, A03p43880, C07p52540, A04p31920,
C04p36140, C02p45760, A05p09470, A01p26350, A05p40880, C01p46750, C05p55810, C09p36320, C07p29530, C06p45440, C04p52730, C08p23760, C01p09100, A03p46600, C09p20650, C02p22320, A06p00620, A10p29350, C09p53600, C09p27050, C07p27570, C04p40030, A05p32070, C08p06480, C04p18260,
C02p46810, C08p20710, A05p05260, A08p03600, C03p81020, A10p26350, A01p38080, C03p91390, C02p62840, A02p23040, C05p45630, A05p04510, C05p54410, C02p13380, C07p31630, A03p27250, C02p55900, BNapus_Darmor_BZH_scaffold_38p00350, C02p39500, C04p34690, C08p05280, C04p48250, A04p02970, C05p22880, C03p76600,
A02p11490, C04p34730, A03p28490, A10p16880, A03p05910, C02p12280, A05p05290, C08p33340, C09p48500, C09p57960, A06p29500, C04p28140, C03p03350, A05p15540, C04p53870, C06p43220, A03p02910, A08p03170, A04p04270, C03p69560, A08p03950, C02p47800, C03p53750, C03p23040, C02p22230,
A03p29480, A06p46970, C09p03800, A04p33370, A01p14470, C01p37180, C05p44300, C06p11510, C04p36370, C06p39220, C07p56710, C02p55890, C08p11190, C03p43880, C01p18860, A05p34570, C02p39980, C04p24430, C04p34700, C03p61100, C08p02760, A09p36000, A02p00990, C04p53460, A03p25460,
C04p46790, C06p06740, C07p51490, A04p31380, C04p03720, C06p12220, A10p29340, C02p22100, C05p05560, A03p10560, C07p22340, C04p30550, A09p56520, A06p18670, C01p15300, A03p54100, C04p36180, A01p14450, A07p30970, C04p68400, C06p24790, A07p23660, C04p03090, A10p16030, C03p13410,
A02p16840, C04p34710, C07p42000, C04p31510, A09p69130, C09p13130, A04p14300, C03p69040, C06p13370, C04p33200, C07p27660, A03p57050, C04p02370, C05p14300, A06p08050, C02p26900, C04p24180, C04p03060, A04p21980, A04p15360, A02p13820, C02p17100, C04p45790, C02p28100, C03p53010,
A04p02920, C02p48910, A09p46050, A02p35060, C02p64720, C09p52120, C08p07020, A09p18060, C04p36270, A05p02850, C01p33500, C04p47640, C09p19080, C07p22910, C03p81620, C04p03460, A03p11560, A03p04380, C07p46670, C06p13380, A07p42200, C06p35970, A02p13850, A05p16590, A05p02870,
A07p23670, C01p51710, C07p22350, C02p64160, C04p16060, C06p29940, C02p59520, C06p13430, A04p04920, C04p13420, A04p31010, A03p23040, C04p69390, A02p28600, C04p06230, C03p36940

Transferase transferring sulfur-containing group (75):
A01p17540 A01p22630 A02p33570 A02p33580 A03p02540 A03p02560 A03p02570 A03p03060 A03p56580 A03p68070 A04p30790 A07p29540 A07p32120 A07p35350 A08p25830 A08p32260 A09p13980 A09p16130 A09p18460 A09p18470 A09p19410 A09p24620 A09p24640 A09p24660 A09p24670
A09p24680 A09p24720 A10p28800 A10p30300 C01p22100 C01p28180 C02p02960 C02p03600 C02p51690 C02p51710 C02p51730 C03p02890 C03p02900 C03p02910 C03p03450 C03p04330 C03p74790 C04p28900 C04p28910 C04p28920 C04p28950 C04p29020 C04p68210 C06p21820 C06p33600
C06p33610 C06p33620 C06p33640 C06p34920 C06p37870 C06p37880 C06p40160 C06p40900 C07p34150 C07p54780 C08p16280 C08p16310 C08p16320 C09p15610 C09p15980 C09p16800 C09p19420 C09p24460 C09p24490 C09p31510 C09p31550 C09p31600 C09p31630 C09p69140 C09p70710

MapMan bin: Enzyme classification > EC_2 transferases
Identifier: 50.2
Parent bin: Enzyme classification
Child terms with annotated genes: Enzyme classification > EC_2 transferases > EC_2.1 transferase transferring one-carbon group (149); Enzyme classification > EC_2 transferases > EC_2.2 transferase transferring aldehyde or ketonic group (2); Enzyme classification > EC_2 transferases > EC_2.3 acyltransferase (131); Enzyme classification > EC_2 transferases > EC_2.4 glycosyltransferase (359); Enzyme classification > EC_2 transferases > EC_2.5 transferase transferring alkyl or aryl group, other than methyl group (25); Enzyme classification > EC_2 transferases > EC_2.6 transferase transferring nitrogenous group (3); Enzyme classification > EC_2 transferases > EC_2.7 transferase transferring phosphorus-containing group (716); Enzyme classification > EC_2 transferases > EC_2.8 transferase transferring sulfur-containing group (75)
